2-deoxy-D-ribose 1-phosphate degradation in Fusarium gaditjirri

Class: Carbohydrate degradation. Proteins placed by automatic annotation (unreviewed entries).

Sub-pathway: D-glyceraldehyde 3-phosphate and acetaldehyde from 2-deoxy-alpha-D-ribose 1-phosphate
Step 2 of 2: deoxyribose-phosphate aldolase (EC 4.1.2.4). Genes: FGADI_11139 (A0A8H4WQN0)
  2-deoxy-D-ribose 5-phosphate = D-glyceraldehyde 3-phosphate + acetaldehyde [RHEA:12821]
